A KEGG organism pathway
Organism: Microbulbifer hydrolyticus (Prokaryotes > Bacteria > other Gammaproteobacteria > Microbulbifer)
Genes are placed on KEGG's reference pathway by orthology. The organism may not use every step.

Reaction sequence 1
1) Pyruvate + Thiamin diphosphate => 2-(alpha-Hydroxyethyl)thiamine diphosphate. Pyruvate + Thiamin diphosphate <=> 2-(alpha-Hydroxyethyl)thiamine diphosphate + CO2 (R00014, EC 1.2.4.1). Catalysed by pyruvate dehydrogenase E1 component: aceE (GTQ55_13660).
2) 2-(alpha-Hydroxyethyl)thiamine diphosphate + Enzyme N6-(lipoyl)lysine <=> [Dihydrolipoyllysine-residue acetyltransferase] S-acetyldihydrolipoyllysine + Thiamin diphosphate (R03270, EC 1.2.4.1). Catalysed by pyruvate dehydrogenase E1 component: aceE.
3) [Dihydrolipoyllysine-residue acetyltransferase] S-acetyldihydrolipoyllysine => Acetyl-CoA + Enzyme N6-(dihydrolipoyl)lysine. Acetyl-CoA + Enzyme N6-(dihydrolipoyl)lysine <=> CoA + [Dihydrolipoyllysine-residue acetyltransferase] S-acetyldihydrolipoyllysine (R02569, EC 2.3.1.12). Catalysed by pyruvate dehydrogenase E2 component (dihydrolipoyllysine-residue acetyltransferase): aceF (GTQ55_13655).
Alternative to steps 1-3: Pyruvate => Acetyl-CoA. Pyruvate + CoA + NAD+ <=> Acetyl-CoA + CO2 + NADH + H+ (R00209, EC 1.2.1.104). Catalysed by pyruvate dehydrogenase E1 component: aceE; dihydrolipoyl dehydrogenase: lpdA (GTQ55_05375); pyruvate dehydrogenase E2 component (dihydrolipoyllysine-residue acetyltransferase): aceF.
4) Enzyme N6-(dihydrolipoyl)lysine <=> Enzyme N6-(lipoyl)lysine. Enzyme N6-(dihydrolipoyl)lysine + NAD+ <=> Enzyme N6-(lipoyl)lysine + NADH + H+ (R07618, EC 1.8.1.4). Catalysed by dihydrolipoyl dehydrogenase: lpdA.

Reaction sequence 2
1) Octanoyl-[acp] => [Lipoyl-carrier protein E2]-N6-octanoyl-L-lysine. Octanoyl-[acp] + Lipoyl-carrier protein E2 <=> [Lipoyl-carrier protein E2]-N6-octanoyl-L-lysine + Acyl-carrier protein (R12427, EC 2.3.1.181). Catalysed by lipoyl(octanoyl) transferase: lipB (GTQ55_05180).
2) [Lipoyl-carrier protein E2]-N6-octanoyl-L-lysine => Enzyme N6-(dihydrolipoyl)lysine. [Lipoyl-carrier protein E2]-N6-octanoyl-L-lysine + [Fe-S] cluster scaffold protein carrying a [4Fe-4S]2+ cluster + 2 S-Adenosyl-L-methionine + 2 Reduced [2Fe-2S] ferredoxin + 8 H+ <=> Enzyme N6-(dihydrolipoyl)lysine + [Fe-S] cluster scaffold protein + 2 Hydrogen sulfide + 4 Fe2+ + 2 L-Methionine + 2 5'-Deoxyadenosine + 2 Oxidized [2Fe-2S] ferredoxin (R12423, EC 2.8.1.8). Catalysed by lipoyl synthase: lipA (GTQ55_05185).
3) From the substrate of step 1: Octanoyl-[acp] => [Glycine cleavage system H]-N6-octanoyl-L-lysine. Octanoyl-[acp] + Glycine cleavage system H <=> [Glycine cleavage system H]-N6-octanoyl-L-lysine + Acyl-carrier protein (R12428, EC 2.3.1.181). Catalysed by lipoyl(octanoyl) transferase: lipB.
4) [Glycine cleavage system H]-N6-octanoyl-L-lysine => Dihydrolipoylprotein. [Glycine cleavage system H]-N6-octanoyl-L-lysine + [Fe-S] cluster scaffold protein carrying a [4Fe-4S]2+ cluster + 2 S-Adenosyl-L-methionine + 2 Reduced [2Fe-2S] ferredoxin + 8 H+ <=> Dihydrolipoylprotein + [Fe-S] cluster scaffold protein + 2 Hydrogen sulfide + 4 Fe2+ + 2 L-Methionine + 2 5'-Deoxyadenosine + 2 Oxidized [2Fe-2S] ferredoxin (R12424, EC 2.8.1.8). Catalysed by lipoyl synthase: lipA.

Reaction sequence 3
1) Glycine + Lipoylprotein <=> [Protein]-S8-aminomethyldihydrolipoyllysine + CO2 (R03425, EC 1.4.4.2). Catalysed by glycine cleavage system P protein (glycine dehydrogenase): gcvP (GTQ55_13700).
2) [Protein]-S8-aminomethyldihydrolipoyllysine + Tetrahydrofolate <=> Dihydrolipoylprotein + 5,10-Methylenetetrahydrofolate + Ammonia (R04125, EC 2.1.2.10). Catalysed by glycine cleavage system T protein (aminomethyltransferase): gcvT (GTQ55_02910).
3) Dihydrolipoylprotein <=> Lipoylprotein. Dihydrolipoylprotein + NAD+ <=> Lipoylprotein + NADH + H+ (R03815, EC 1.8.1.4). Catalysed by dihydrolipoyl dehydrogenase: lpdA.
4) From the substrate of step 2: Glycine + Tetrahydrofolate => Ammonia + 5,10-Methylenetetrahydrofolate. Glycine + Tetrahydrofolate + NAD+ <=> 5,10-Methylenetetrahydrofolate + Ammonia + CO2 + NADH + H+ (R01221, EC 1.4.1.27). Catalysed by glycine cleavage system P protein (glycine dehydrogenase): gcvP; dihydrolipoyl dehydrogenase: lpdA; glycine cleavage system T protein (aminomethyltransferase): gcvT; glycine cleavage system H protein: gcvH (GTQ55_02915).

Further reactions
Links Enzyme N6-(dihydrolipoyl)lysine + 2-Methylpropanoyl-CoA and [Dihydrolipoyllysine-residue (2-methylpropanoyl)transferase] S-(2-methylpropanoyl)dihydrolipoyllysine. 2-Methylpropanoyl-CoA + Enzyme N6-(dihydrolipoyl)lysine <=> CoA + [Dihydrolipoyllysine-residue (2-methylpropanoyl)transferase] S-(2-methylpropanoyl)dihydrolipoyllysine (R02662, EC 2.3.1.168). Catalysed by 2-oxoisovalerate dehydrogenase E2 component (dihydrolipoyl transacylase): GTQ55_00140.
Links Enzyme N6-(dihydrolipoyl)lysine + (S)-2-Methylbutanoyl-CoA and [Dihydrolipoyllysine-residue (2-methylpropanoyl)transferase] S-(2-methylbutanoyl)dihydrolipoyllysine. (S)-2-Methylbutanoyl-CoA + Enzyme N6-(dihydrolipoyl)lysine <=> CoA + [Dihydrolipoyllysine-residue (2-methylpropanoyl)transferase] S-(2-methylbutanoyl)dihydrolipoyllysine (R03174, EC 2.3.1.168). Catalysed by 2-oxoisovalerate dehydrogenase E2 component (dihydrolipoyl transacylase): GTQ55_00140.
Links Enzyme N6-(dihydrolipoyl)lysine + 3-Methylbutanoyl-CoA and [Dihydrolipoyllysine-residue (2-methylpropanoyl)transferase] S-(3-methylbutanoyl)dihydrolipoyllysine. 3-Methylbutanoyl-CoA + Enzyme N6-(dihydrolipoyl)lysine <=> CoA + [Dihydrolipoyllysine-residue (2-methylpropanoyl)transferase] S-(3-methylbutanoyl)dihydrolipoyllysine (R04097, EC 2.3.1.168). Catalysed by 2-oxoisovalerate dehydrogenase E2 component (dihydrolipoyl transacylase): GTQ55_00140.
2-Oxoglutarate + Thiamin diphosphate => 3-Carboxy-1-hydroxypropyl-ThPP. 2-Oxoglutarate + Thiamin diphosphate <=> 3-Carboxy-1-hydroxypropyl-ThPP + CO2 (R00621, EC 1.2.4.2). Catalysed by 2-oxoglutarate dehydrogenase E1 component: GTQ55_05365.
3-Carboxy-1-hydroxypropyl-ThPP + Enzyme N6-(lipoyl)lysine <=> [Dihydrolipoyllysine-residue succinyltransferase] S-succinyldihydrolipoyllysine + Thiamin diphosphate (R03316, EC 1.2.4.2). Catalysed by 2-oxoglutarate dehydrogenase E1 component: GTQ55_05365.
Links Thiamin diphosphate + 3-Methyl-2-oxobutanoic acid and 2-Methyl-1-hydroxypropyl-ThPP. 3-Methyl-2-oxobutanoic acid + Thiamin diphosphate <=> 2-Methyl-1-hydroxypropyl-ThPP + CO2 (R07599, EC 1.2.4.4). Catalysed by 2-oxoisovalerate dehydrogenase E1 component subunit alpha: pdhA (GTQ55_00130); 2-oxoisovalerate dehydrogenase E1 component subunit beta: GTQ55_00135.
Links 2-Methyl-1-hydroxypropyl-ThPP + Enzyme N6-(lipoyl)lysine and Thiamin diphosphate + [Dihydrolipoyllysine-residue (2-methylpropanoyl)transferase] S-(2-methylpropanoyl)dihydrolipoyllysine. 2-Methyl-1-hydroxypropyl-ThPP + Enzyme N6-(lipoyl)lysine <=> [Dihydrolipoyllysine-residue (2-methylpropanoyl)transferase] S-(2-methylpropanoyl)dihydrolipoyllysine + Thiamin diphosphate (R07600, EC 1.2.4.4). Catalysed by 2-oxoisovalerate dehydrogenase E1 component subunit alpha: pdhA; 2-oxoisovalerate dehydrogenase E1 component subunit beta: GTQ55_00135.
Links Thiamin diphosphate + 4-Methyl-2-oxopentanoate and 3-Methyl-1-hydroxybutyl-ThPP. 4-Methyl-2-oxopentanoate + Thiamin diphosphate <=> 3-Methyl-1-hydroxybutyl-ThPP + CO2 (R07601, EC 1.2.4.4). Catalysed by 2-oxoisovalerate dehydrogenase E1 component subunit alpha: pdhA; 2-oxoisovalerate dehydrogenase E1 component subunit beta: GTQ55_00135.
Links 3-Methyl-1-hydroxybutyl-ThPP + Enzyme N6-(lipoyl)lysine and Thiamin diphosphate + [Dihydrolipoyllysine-residue (2-methylpropanoyl)transferase] S-(3-methylbutanoyl)dihydrolipoyllysine. 3-Methyl-1-hydroxybutyl-ThPP + Enzyme N6-(lipoyl)lysine <=> [Dihydrolipoyllysine-residue (2-methylpropanoyl)transferase] S-(3-methylbutanoyl)dihydrolipoyllysine + Thiamin diphosphate (R07602, EC 1.2.4.4). Catalysed by 2-oxoisovalerate dehydrogenase E1 component subunit alpha: pdhA; 2-oxoisovalerate dehydrogenase E1 component subunit beta: GTQ55_00135.
Links Thiamin diphosphate + (S)-3-Methyl-2-oxopentanoic acid and 2-Methyl-1-hydroxybutyl-ThPP. (S)-3-Methyl-2-oxopentanoic acid + Thiamin diphosphate <=> 2-Methyl-1-hydroxybutyl-ThPP + CO2 (R07603, EC 1.2.4.4). Catalysed by 2-oxoisovalerate dehydrogenase E1 component subunit alpha: pdhA; 2-oxoisovalerate dehydrogenase E1 component subunit beta: GTQ55_00135.
Links 2-Methyl-1-hydroxybutyl-ThPP + Enzyme N6-(lipoyl)lysine and Thiamin diphosphate + [Dihydrolipoyllysine-residue (2-methylpropanoyl)transferase] S-(2-methylbutanoyl)dihydrolipoyllysine. 2-Methyl-1-hydroxybutyl-ThPP + Enzyme N6-(lipoyl)lysine <=> [Dihydrolipoyllysine-residue (2-methylpropanoyl)transferase] S-(2-methylbutanoyl)dihydrolipoyllysine + Thiamin diphosphate (R07604, EC 1.2.4.4). Catalysed by 2-oxoisovalerate dehydrogenase E1 component subunit alpha: pdhA; 2-oxoisovalerate dehydrogenase E1 component subunit beta: GTQ55_00135.
[Dihydrolipoyllysine-residue succinyltransferase] S-glutaryldihydrolipoyllysine => Enzyme N6-(dihydrolipoyl)lysine + Glutaryl-CoA. Glutaryl-CoA + Enzyme N6-(dihydrolipoyl)lysine <=> CoA + [Dihydrolipoyllysine-residue succinyltransferase] S-glutaryldihydrolipoyllysine (R02571, EC 2.3.1.61). Catalysed by 2-oxoglutarate dehydrogenase E2 component (dihydrolipoamide succinyltransferase): odhB (GTQ55_05370).
[Dihydrolipoyllysine-residue succinyltransferase] S-succinyldihydrolipoyllysine => Succinyl-CoA + Enzyme N6-(dihydrolipoyl)lysine. Succinyl-CoA + Enzyme N6-(dihydrolipoyl)lysine <=> CoA + [Dihydrolipoyllysine-residue succinyltransferase] S-succinyldihydrolipoyllysine (R02570, EC 2.3.1.61). Catalysed by 2-oxoglutarate dehydrogenase E2 component (dihydrolipoamide succinyltransferase): odhB.

This pathway is Lipoic acid metabolism - Microbulbifer hydrolyticus.
KEGG pathway mhyd00785
Class: Metabolism > Metabolism of cofactors and vitamins

Modules complete in this genome
Glycine cleavage system (M00621)
Pyruvate oxidation, pyruvate => acetyl-CoA (M00307)
Lipoic acid biosynthesis, plants and bacteria, octanoyl-ACP => dihydrolipoyl-E2/H (M00881)
